Pathway: Pentose phosphate pathway - Planctomicrobium aquicomposti
KEGG pathway paqc00030
Organism: Planctomicrobium aquicomposti (Prokaryotes > Bacteria > Planctomycetota > Planctomicrobium)
Derived from the reference map by orthology, which does not show that the pathway is active here.
Only part of this genome's gene assignments is listed here.
Class: Metabolism > Carbohydrate metabolism

The pentose phosphate pathway is a process of glucose turnover that produces NADPH as reducing equivalents and pentoses as essential parts of nucleotides. There are two different phases in the pathway. One is irreversible oxidative phase in which glucose-6P is converted to ribulose-5P by oxidative decarboxylation, and NADPH is generated. The other is reversible non-oxidative phase in which phosphorylated sugars are interconverted to generate xylulose-5P, ribulose-5P, and ribose-5P. Phosphoribosyl pyrophosphate (PRPP) formed from ribose-5P is an activated compound used in the biosynthesis of histidine and purine/pyrimidine nucleotides. This pathway map also shows the Entner-Doudoroff pathway where 6-P-gluconate is dehydrated and then cleaved into pyruvate and glyceraldehyde-3P.

## Reactions
D-Xylulose 5-phosphate => D-Glyceraldehyde 3-phosphate. D-Xylulose 5-phosphate + Orthophosphate <=> Acetyl phosphate + D-Glyceraldehyde 3-phosphate + H2O (R01621, EC 4.1.2.9). Catalysed by xylulose-5-phosphate/fructose-6-phosphate phosphoketolase: SH664x_001604.
